Na+-translocating Fd:NADH oxidoreductase in Neisseria gonorrhoeae FA 1090

Genome GCF_000006845.1 (Betaproteobacteria); 1 of 6 orthologous groups present.

- RnfB, Na+-translocating ferredoxin:NAD+ oxidoreductase RNF, RnfB subunit (COG2878; EC 7.2.1.2): NGO_RS08855 (WP_003690341.1, 279 aa)
Not found in this genome: RnfA (COG4657), RnfC (COG4656), RnfD (COG4658), RnfE (COG4660), RnfG (COG4659)
